Organism: Hordeum vulgare
Source: MapMan bin assignment (PLAZA 5.0)

Phase (7):
Horvu_MOREX_3H01G030800, Horvu_MOREX_3H01G133600, Horvu_MOREX_3H01G542200, Horvu_MOREX_4H01G155200, Horvu_MOREX_4H01G272100, Horvu_MOREX_5H01G181500, Horvu_MOREX_5H01G292000

Transfer phase (10):
Horvu_MOREX_3H01G405900, Horvu_MOREX_3H01G510800, Horvu_MOREX_4H01G122200, Horvu_MOREX_4H01G206200, Horvu_MOREX_4H01G283800, Horvu_MOREX_5H01G204900, Horvu_MOREX_7H01G096400, Horvu_MOREX_7H01G100500, Horvu_MOREX_7H01G284400, Horvu_MOREX_7H01G592100

MapMan bin: Coenzyme metabolism > iron-sulfur cluster assembly machinery > plastidial SUF system
Identifier: 7.11.1
Parent bin: Coenzyme metabolism > iron-sulfur cluster assembly machinery
Child terms with annotated genes: Coenzyme metabolism > iron-sulfur cluster assembly machinery > plastidial SUF system > assembly phase (7); Coenzyme metabolism > iron-sulfur cluster assembly machinery > plastidial SUF system > transfer phase (10)
